Pentose phosphate pathway in Roseobacter cerasinus

Class: Carbohydrate degradation. Proteins placed by automatic annotation (unreviewed entries).

Sub-pathway: D-ribose 5-phosphate from D-ribulose 5-phosphate (non-oxidative stage)
Step 1 of 1: ribose-5-phosphate isomerase (EC 5.3.1.6). Genes: rpiA (So717_05140, A0A640VNU0)
  aldehydo-D-ribose 5-phosphate = D-ribulose 5-phosphate [RHEA:14657]

Sub-pathway: D-glyceraldehyde 3-phosphate and beta-D-fructose 6-phosphate from D-ribose 5-phosphate and D-xylulose 5-phosphate (non-oxidative stage)
Step 2 of 3: transaldolase (EC 2.2.1.2). Genes: tal (So717_32300, A0A640VUE9)
  D-sedoheptulose 7-phosphate + D-glyceraldehyde 3-phosphate = D-erythrose 4-phosphate + beta-D-fructose 6-phosphate [RHEA:17053]

Sub-pathway: D-ribulose 5-phosphate from D-glucose 6-phosphate (oxidative stage)
Step 1 of 3: glucose-6-phosphate dehydrogenase (NADP(+)) (EC 1.1.1.49); glucose-6-phosphate dehydrogenase [NAD(P)(+)] (EC 1.1.1.363). Genes: zwf (So717_00390, A0A640VQ09)
  D-glucose 6-phosphate + NADP(+) = 6-phospho-D-glucono-1,5-lactone + NADPH + H(+) [RHEA:15841]
Step 2 of 3: 6-phosphogluconolactonase (EC 3.1.1.31). Genes: pgl_1 (So717_00380, A0A640VN48)
  6-phospho-D-glucono-1,5-lactone + H2O = 6-phospho-D-gluconate + H(+) [RHEA:12556]
Step 3 of 3: phosphogluconate dehydrogenase (NADP(+)-dependent, decarboxylating) (EC 1.1.1.44). Genes: gnd (So717_12690, A0A640VTG0)
  6-phospho-D-gluconate + NADP(+) = D-ribulose 5-phosphate + CO2 + NADPH [RHEA:10116]
